# Phytohormone action > auxin > biosynthesis > indole-3-pyruvic acid (IPyA) pathway > tryptophan aminotransferase

Organism: Lotus japonicus
Source: MapMan bin assignment (PLAZA 5.0)

Genes assigned to this bin (5):
Lj1g0026298, Lj2g0010488, Lj2g0015590, Lj2g0017421, Lj4g0027325

Identifier: 11.2.1.1.1
Parent bin: Phytohormone action > auxin > biosynthesis > indole-3-pyruvic acid (IPyA) pathway
